A KEGG organism pathway
Organism: Enterobacter lignolyticus SCF1 (Prokaryotes > Bacteria > Enterobacteria > Pluralibacter)
Genes are placed on KEGG's reference pathway by orthology. The organism may not use every step.

[Reactions]
- 3-Chloro-2-methyldienelactone => 3-Chloro-2-methylmaleylacetate. 3-Chloro-2-methyldienelactone + H2O <=> 3-Chloro-2-methylmaleylacetate (R09220, EC 3.1.1.45). Catalysed by carboxymethylenebutenolidase: Entcl_4206.
- 2-Chloro-5-methyl-cis-dienelactone => 2-Chloro-5-methylmaleylacetate. 2-Chloro-5-methyl-cis-dienelactone + H2O <=> 2-Chloro-5-methylmaleylacetate (R09222, EC 3.1.1.45). Catalysed by carboxymethylenebutenolidase: Entcl_4206.

Name of this pathway: Toluene degradation - Enterobacter lignolyticus SCF1
KEGG pathway esc00623
Class: Metabolism > Xenobiotics biodegradation and metabolism
